Organism: Methanospirillum purgamenti. Proteins placed by automatic annotation (unreviewed entries).

Sub-pathway: FMN from riboflavin (CTP route)
Step 1 of 1: CTP-dependent riboflavin kinase (EC 2.7.1.161). Genes: ribK (KHC33_06705, A0A8E7EKU8)
  riboflavin + CTP = CDP + FMN + H(+) [RHEA:25021]

Pathway: FMN biosynthesis (cofactor biosynthesis) in Methanospirillum purgamenti.
